Histidine metabolism - Rhizobium rhododendri
KEGG pathway rrho00340
Organism: Rhizobium rhododendri (Prokaryotes > Bacteria > Alphaproteobacteria > Rhizobium)
Projected from a reference pathway through KEGG orthologs, so not all of it need apply to this organism.
Only part of this genome's gene assignments is listed here.
Class: Metabolism > Amino acid metabolism

## Histidine biosynthesis, PRPP => histidine (module M00026, complete in this genome)
1. 5-Phospho-alpha-D-ribose 1-diphosphate <=> 1-(5-Phospho-D-ribosyl)-ATP. 1-(5-Phospho-D-ribosyl)-ATP + Diphosphate <=> ATP + 5-Phospho-alpha-D-ribose 1-diphosphate (R01071, EC 2.4.2.17). Catalysed by ATP phosphoribosyltransferase: hisG (PR018_01660).
2. 1-(5-Phospho-D-ribosyl)-ATP => Phosphoribosyl-AMP. 1-(5-Phospho-D-ribosyl)-ATP + H2O <=> Phosphoribosyl-AMP + Diphosphate (R04035, EC 3.6.1.31). Catalysed by phosphoribosyl-ATP pyrophosphohydrolase: PR018_15825.
3. Phosphoribosyl-AMP => 5-(5-Phospho-D-ribosylaminoformimino)-1-(5-phosphoribosyl)-imidazole-4-carboxamide. Phosphoribosyl-AMP + H2O <=> 5-(5-Phospho-D-ribosylaminoformimino)-1-(5-phosphoribosyl)-imidazole-4-carboxamide (R04037, EC 3.5.4.19). Catalysed by phosphoribosyl-AMP cyclohydrolase: hisI (PR018_06770).
4. 5-(5-Phospho-D-ribosylaminoformimino)-1-(5-phosphoribosyl)-imidazole-4-carboxamide <=> N-(5'-Phospho-D-1'-ribulosylformimino)-5-amino-1-(5''-phospho-D-ribosyl)-4-imidazolecarboxamide (R04640, EC 5.3.1.16). Catalysed by phosphoribosylformimino-5-aminoimidazole carboxamide ribotide isomerase: hisA (PR018_15835).
5. N-(5'-Phospho-D-1'-ribulosylformimino)-5-amino-1-(5''-phospho-D-ribosyl)-4-imidazolecarboxamide => D-erythro-1-(Imidazol-4-yl)glycerol 3-phosphate. N-(5'-Phospho-D-1'-ribulosylformimino)-5-amino-1-(5''-phospho-D-ribosyl)-4-imidazolecarboxamide + L-Glutamine <=> D-erythro-1-(Imidazol-4-yl)glycerol 3-phosphate + 1-(5'-Phosphoribosyl)-5-amino-4-imidazolecarboxamide + L-Glutamate (R04558, EC 4.3.2.10). Catalysed by imidazole glycerol-phosphate synthase subunit HisF: hisF (PR018_15830); imidazole glycerol-phosphate synthase subunit HisH: hisH (PR018_15840).
6. D-erythro-1-(Imidazol-4-yl)glycerol 3-phosphate => 3-(Imidazol-4-yl)-2-oxopropyl phosphate. D-erythro-1-(Imidazol-4-yl)glycerol 3-phosphate <=> 3-(Imidazol-4-yl)-2-oxopropyl phosphate + H2O (R03457, EC 4.2.1.19). Catalysed by imidazoleglycerol-phosphate dehydratase: hisB (PR018_15850).
7. 3-(Imidazol-4-yl)-2-oxopropyl phosphate <=> L-Histidinol phosphate. L-Histidinol phosphate + 2-Oxoglutarate <=> 3-(Imidazol-4-yl)-2-oxopropyl phosphate + L-Glutamate (R03243, EC 2.6.1.9). Catalysed by histidinol-phosphate aminotransferase: PR018_03685, hisC (PR018_13630), hisC (PR018_14005).
8. L-Histidinol phosphate => L-Histidinol. L-Histidinol phosphate + H2O <=> L-Histidinol + Orthophosphate (R03013, EC 3.1.3.15). Catalysed by histidinol-phosphatase: hisN (PR018_12030).
9. L-Histidinol => L-Histidinal. L-Histidinol + NAD+ <=> L-Histidinal + NADH + H+ (R03012, EC 1.1.1.23). Catalysed by histidinol dehydrogenase: hisD (PR018_12745).
10. L-Histidinal => L-Histidine. L-Histidinal + H2O + NAD+ <=> L-Histidine + NADH + H+ (R01163, EC 1.1.1.23). Catalysed by histidinol dehydrogenase: hisD.

## Histidine degradation, histidine => N-formiminoglutamate => glutamate (module M00045, complete in this genome)
1. L-Histidine => Urocanate. L-Histidine <=> Urocanate + Ammonia (R01168, EC 4.3.1.3). Catalysed by histidine ammonia-lyase: PR018_02225, PR018_28095, hutH (PR018_28140).
2. Urocanate => 4-Imidazolone-5-propanoate. 4-Imidazolone-5-propanoate <=> Urocanate + H2O (R02914, EC 4.2.1.49). Catalysed by urocanate hydratase: hutU (PR018_28150).
3. 4-Imidazolone-5-propanoate => N-Formimino-L-glutamate. 4-Imidazolone-5-propanoate + H2O <=> N-Formimino-L-glutamate (R02288, EC 3.5.2.7). Catalysed by imidazolonepropionase: hutI (PR018_28135).
4. N-Formimino-L-glutamate => N-Formyl-L-glutamate. N-Formimino-L-glutamate + H2O <=> N-Formyl-L-glutamate + Ammonia (R02286, EC 3.5.3.13). Catalysed by formimidoylglutamate deiminase: PR018_28130.
5. N-Formyl-L-glutamate => L-Glutamate. N-Formyl-L-glutamate + H2O <=> Formate + L-Glutamate (R00525, EC 3.5.1.68). Catalysed by N-formylglutamate deformylase: hutG (PR018_28145).

## Further reactions
L-Glutamate + L-Cysteine => gamma-L-Glutamyl-L-cysteine. ATP + L-Glutamate + L-Cysteine <=> ADP + Orthophosphate + gamma-L-Glutamyl-L-cysteine (R00894, EC 6.3.2.2). Catalysed by glutamate---cysteine ligase: PR018_01555.
Imidazole-4-acetaldehyde => Imidazole-4-acetate. Imidazole-4-acetaldehyde + NAD+ + H2O <=> Imidazole-4-acetate + NADH + H+ (R04065, EC 1.2.1.3). Catalysed by aldehyde dehydrogenase (NAD+): PR018_23785, PR018_24540.
N-Methylhistamine => Methylimidazole acetaldehyde. N-Methylhistamine + H2O + Oxygen <=> Methylimidazole acetaldehyde + Ammonia + Hydrogen peroxide (R04674, EC 1.4.3.4). Catalysed by monoamine oxidase: PR018_28350.

## Modules complete in this genome
Histidine biosynthesis, PRPP => histidine (M00026)
Histidine degradation, histidine => N-formiminoglutamate => glutamate (M00045)
